Reactions with no subsystem in unclassified Oscillospiraceae (metagenomic species pangenome msp_0605) (part 1 of 3)
Subsystem of Gut microbiome atlas model msp_0605, a genome-scale metabolic model of unclassified Oscillospiraceae (metagenomic species pangenome msp_0605). It holds 463 reactions.

1. NADH:hydrogen-peroxide oxidoreductase, EC 1.11.1.1
   NADH + H2O2 + H+ → 2 H2O + NAD  (cytosol)

2. Triphosphate phosphohydrolase, EC 3.6.1.25, 3.6.1.1
   Phosphate + PPi → H2O + Triphosphate  (cytosol)

3. ATP:polyphosphate phosphotransferase, EC 2.7.4.1
   ADP + H+ + Triphosphate → ATP + PPi  (cytosol)

4. adenylate kinase (Inorganic triphosphate), EC 2.7.4.3
   AMP + H+ + Triphosphate ⇌ ADP + PPi  (cytosol)

5. Adenosine 3',5'-bisphosphate 3'(2')-phosphohydrolase, EC 3.1.3.7
   H2O + Adenosine 3-5-bisphosphate → Phosphate + AMP + H+  (cytosol)

6. S-Adenosyl-L-homocysteine aminohydrolase, EC 3.5.4.28
   NH3 + S-Inosyl-L-homocysteine → H2O + S-Adenosyl-homocysteine + H+  (cytosol)

7. uroporphyrinogen methyltransferase, EC 2.1.1.107
   2 S-Adenosyl-L-methionine + UroporphyrinogenIII ⇌ 2 S-Adenosyl-homocysteine + 4 H+ + Sirohydrochlorin  (cytosol)

8. S-adenosyl-L-methionine:dTDP-3-amino-3,4,6-trideoxy-D-glucoseN-methyltransferase (dTDP-D-desosamine-forming), EC 2.1.1.-
   2 S-Adenosyl-L-methionine + dTDP-3-amino-3,4,6-trideoxy-D-glucose ⇌ 2 S-Adenosyl-homocysteine + dTDP-alpha-D-desosamine  (cytosol)

9. sirohydrochlorin ferrochelatase
   Fe2+ + Sirohydrochlorin ⇌ 2 H+ + Siroheme  (cytosol)

10. Biomass_Bacteria
   54.613 H2O + 59.98 ATP + 0.001787 NAD + 4.5e-05 NADH + 0.000335 NADPH + 0.000112 NADP + 0.000168 CoA + 0.01128 NH3 + 0.000223 FAD + 0.000223 Pyridoxal phosphate + 0.000223 S-Adenosyl-L-methionine + 0.000279 Acetyl-CoA + 0.2557 L-Glutamate + 0.000223 Heme + 0.003008 Mn2+ + 0.5953 Glycine + 0.003008 Zn2+ + 0.4991 L-Alanine + 0.2091 GTP + 0.3334 L-Lysine + 0.2342 L-Aspartate + 0.000223 GSH + 0.00376 Sulfate + 0.2874 L-Arginine + 0.1298 CTP + 0.2557 L-Glutamine + 0.2097 L-Serine + 0.000223 TPP + 0.003008 Cu2+ + 0.1493 L-Methionine + 0.1401 UTP + 0.004512 Ca2+ + 0.05523 L-Tryptophan + 0.18 L-Phenylalanine + 0.134 L-Tyrosine + 3.1e-05 Malonyl-CoA + 9.8e-05 Succinyl-CoA + 0.08899 L-Cysteine + 0.000223 Tetrahydrofolate + 0.004512 Cl- + 0.4378 L-Leucine + 0.02481 dATP + 0.03327 Putrescine + 0.0921 L-Histidine + 0.000223 5-10-Methylenetetrahydrofolate + 0.2148 L-Proline + 0.2342 L-Asparagine + 0.003008 Co2+ + 0.4119 L-Valine + 0.2465 L-Threonine + 0.000223 10-Formyltetrahydrofolate + 0.000223 Chorismate + 0.000223 Riboflavin + 0.02561 dGTP + 0.007519 Mg + 0.006744 Spermidine + 0.2823 L-Isoleucine + 0.000223 5-Methyltetrahydrofolate + 0.02561 dCTP + 0.02481 TTP + 0.000223 Siroheme + 5.5e-05 Bactoprenyl diphosphate + 0.006767 Fe2+ + 0.006767 fe3 + 0.001345 two linked disacharide tripeptide murein units (uncrosslinked, middle of chain) + 0.000605 two disacharide linked murein units, tripeptide crosslinked tetrapeptide (A2pm->D-ala) (middle of chain) + 0.005381 two linked disacharide tetrapeptide murein units (uncrosslinked, middle of chain) + 0.005448 two disacharide linked murein units, tetrapeptide corsslinked tetrapeptide (A2pm->D-ala) (middle of chain) + 0.000673 three disacharide linked murein units (tetrapeptide crosslinked tetrapeptide (A2pm->D-ala) & tetrapeptide corsslinked tetrapeptide (A2pm->D-ala)) (middle of chain) → 59.81 ADP + 58.8062 Phosphate + 0.7498 PPi + 59.81 H+ + Biomass  (cytosol)

11. Acetamide amidohydrolase, EC 3.5.1.4
   H2O + Acetamide → NH3 + Acetate  (cytosol)

12. O-Acetylhomoserine succinate-lyase (adding cysteine), EC 2.5.1.48
   Selenocysteine + O-Acetylhomoserine ⇌ Acetate + H+ + Selenocystathionine  (cytosol)

13. Acyl-CoA:acetate CoA-transferase, EC 2.8.3.8
   Acetate + Acyl-CoA ⇌ Acetyl-CoA + Alkanate  (cytosol)

14. Acetyl-CoA:maltose O-acetyltransferase, EC 2.3.1.79
   Acetyl-CoA + Maltose → CoA + Acetyl-maltose  (cytosol)

15. Acetyl-CoA:chloramphenicol O3-acetyltransferase, EC 2.3.1.28
   Acetyl-CoA + Chloramphenicol → CoA + Chloramphenicol 3-acetate  (cytosol)

16. KAS8, EC 2.3.1.41
   14 NADPH + Acetyl-CoA + 20 H+ + 7 Malonyl-CoA → 6 H2O + 14 NADP + 8 CoA + 7 CO2 + Palmitate  (cytosol)

17. b-ketoacyl synthetase (n-C14:0), EC 2.3.1.41
   12 NADPH + Acetyl-CoA + 17 H+ + 6 Malonyl-CoA → 5 H2O + 12 NADP + 7 CoA + 6 CO2 + Myristic acid  (cytosol)

18. Acyl-CoA:beta-D-galactoside 6-acetyltransferase, EC 2.3.1.18
   Acetyl-CoA + beta-D-Galactoside → CoA + 6-Acetyl-beta-D-galactoside  (cytosol)

19. Acetyl-CoA:2-deoxystreptamine-antibiotic N3'-acetyltransferase, EC 2.3.1.81
   Acetyl-CoA + 2-Deoxystreptamine antibiotic → CoA + N3'-Acetyl-2-deoxystreptamine antibiotic  (cytosol)

20. D-glucose O-acetyltransferase, EC 2.3.1.79
   Acetyl-CoA + D-Glucose → CoA + 6-Acetyl-D-glucose  (cytosol)

21. Acetyl-CoA:hexanoate-CoA transferase, EC 2.8.3.8
   Acetyl-CoA + Hexanoate ⇌ Acetate + Hexanoyl-CoA  (cytosol)

22. Spermidine acetyltransferase (N8), EC 2.3.1.57
   Acetyl-CoA + Spermidine → CoA + H+ + N8-Acetylspermidine  (cytosol)

23. Spermidine acetyltransferase (spermine), EC 2.3.1.57
   2 Acetyl-CoA + Spermine → 2 CoA + 2 H+ + N1,N12-Diacetylspermine  (cytosol)

24. b-ketoacyl synthetase (n-C18:0), EC 2.3.1.41
   16 NADPH + Acetyl-CoA + 23 H+ + 8 Malonyl-CoA → 7 H2O + 16 NADP + 9 CoA + 8 CO2 + ocdca  (cytosol)

25. fatty-acid-CoA ligase (octadecanoate transport via vectoral Co-A coupling), EC 6.2.1.3
   ATP + CoA + H+ + ocdca → PPi + AMP + strcoa  (cytosol)

26. G3POA_BS, EC 2.3.1.15
   Glycerol-3-phosphate + 0.1 Palmitoyl-CoA + 0.03 strcoa + 0.03 Myristoyl-CoA + 0.07 fa11coa + 0.17 fa12coa + 0.01 fa1coa + 0.2 fa3coa + 0.34 fa4coa + 0.05 fa6coa ⇌ CoA + 0.01 1ag3p_BS  (cytosol)

27. glycerol-3-phosphate O-acyltransferase, EC 2.3.1.15
   Glycerol-3-phosphate + 0.1 Palmitoyl-CoA + 0.03 strcoa + 0.03 Myristoyl-CoA + 0.07 Iso-C17:0 CoA + 0.17 Anteiso-C17:0 CoA + 0.01 Iso-C14:0 CoA + 0.2 Iso-C15:0 CoA + 0.34 Anteiso-C15:0 CoA + 0.05 Iso-C16:0 CoA ⇌ CoA + 0.01 1ag3p_BS  (cytosol)

28. stearoyl-1-acylglycerol-3-phosphate O-acyltransferase, EC 2.3.1.51
   strcoa + 1-octadecanoyl-sn-glycerol 3-phosphate → CoA + 1,2-dioctadecanoyl-sn-glycerol 3-phosphate  (cytosol)

29. CDP-diacylglycerol synthetase (n-C18:0), EC 2.7.7.41
   CTP + 1,2-dioctadecanoyl-sn-glycerol 3-phosphate ⇌ PPi + CDP-1,2-dioctadecanoylglycerol  (cytosol)

30. Phosphatidylglycerol synthase (n-C18:0), EC 2.7.8.5
   Glycerol-3-phosphate + CDP-1,2-dioctadecanoylglycerol ⇌ CMP + Phosphatidylglycerophosphate dioctadecanoyl  (cytosol)

31. Phosphatidylserine syntase (n-C18:0), EC 2.7.8.8
   L-Serine + CDP-1,2-dioctadecanoylglycerol → CMP + H+ + phosphatidylserine dioctadecanoyl  (cytosol)

32. b-ketoacyl synthetase (n-C18:1), EC 2.3.1.41
   15 NADPH + Acetyl-CoA + 22 H+ + 8 Malonyl-CoA → 7 H2O + 15 NADP + 9 CoA + 8 CO2 + octadecenoate  (cytosol)

33. fatty-acid-CoA ligase (octadecenoate transport via vectoral Co-A coupling), EC 6.2.1.3
   ATP + CoA + H+ + octadecenoate → PPi + AMP + Octadecenoyl-CoA  (cytosol)

34. b-ketoacyl synthetase (n-C16:1), EC 2.3.1.41
   13 NADPH + Acetyl-CoA + 19 H+ + 7 Malonyl-CoA → 6 H2O + 13 NADP + 8 CoA + 7 CO2 + hexadecenoate  (cytosol)

35. fatty-acid-CoA ligase (hexadecenoate transport via vectoral Co-A coupling), EC 6.2.1.3
   ATP + CoA + H+ + hexadecenoate → PPi + AMP + Hexadecenoyl-CoA  (cytosol)

36. acetyl-CoA:phosphinothricin N-acetyltransferase, EC 2.3.1.183
   Acetyl-CoA + Phosphinothricin ⇌ CoA + N-Acetylphinothricin  (cytosol)

37. Selenocystathionine Lysteine-lyase (deaminating), EC 4.4.1.1
   H2O + Selenocystathionine ⇌ NH3 + 2-Oxobutyrate + Selenocysteine  (cytosol)

38. (S)-2-Aceto-2-hydroxybutanoate pyruvate-lyase (carboxylating), EC 2.2.1.6
   2-Oxobutyrate + 2-Hydroxyethyl-ThPP → TPP + 2-Aceto-2-hydroxybutanoate  (cytosol)

39. 2-Acetolactate pyruvate-lyase (carboxylating), EC 2.2.1.6
   TPP + ALCTT ⇌ Pyruvate + 2-Hydroxyethyl-ThPP  (cytosol)

40. Cystathionine L-homocysteine-lyase (deaminating), EC 4.4.1.8
   H2O + Cystathionine ⇌ NH3 + Pyruvate + Homocysteine  (cytosol)

41. pyruvate:[dihydrolipoyllysine-residue, EC 1.2.4.1
   Pyruvate + H+ + Lipoamide → CO2 + S-Acetyldihydrolipoamide  (cytosol)

42. rxn05938, EC 1.2.7.1
   CoA + Pyruvate + Oxidizedferredoxin → CO2 + Acetyl-CoA + H+ + Reducedferredoxin  (cytosol)

43. L-Glutamate:ferredoxin oxidoreductase (transaminating), EC 1.4.7.1
   2 L-Glutamate + Oxidizedferredoxin ⇌ 2-Oxoglutarate + L-Glutamine + 2 H+ + Reducedferredoxin  (cytosol)

44. 4-Hydroxy-L-glutamate:2-oxoglutarate aminotransferase, EC 2.6.1.23, 2.6.1.1
   2-Oxoglutarate + 4-Hydroxy-L-glutamate ⇌ L-Glutamate + 4-Hydroxy-2-oxoglutarate  (cytosol)

45. 10-Formyltetrahydrofolate:L-glutamate ligase (ADP-forming), EC 6.3.2.12, 6.3.2.17
   ATP + L-Glutamate + 10-Formyltetrahydrofolate → ADP + Phosphate + H+ + 10-Formyl-THF-L-glutamate  (cytosol)

46. 10-Formyltetrahydrofolyl L-glutamate:L-glutamate gamma-ligase, EC 6.3.2.17
   ATP + L-Glutamate + 10-Formyl-THF-L-glutamate → ADP + Phosphate + H+ + 10-Formyl-THF-polyglutamate  (cytosol)

47. Oxalosuccinate:NADP+ oxidoreductase (decarboxylating), EC 1.1.1.42
   NADPH + CO2 + 2-Oxoglutarate → NADP + 2 H+ + Oxalosuccinate  (cytosol)

48. 2-oxoglutarate synthase (rev), EC 1.2.7.3
   CO2 + H+ + Succinyl-CoA + Reducedferredoxin ⇌ CoA + 2-Oxoglutarate + Oxidizedferredoxin  (cytosol)

49. rxn11732, EC 1.1.1.95
   NADH + 2-Oxoglutarate + H+ → NAD + 2-Hydroxyglutarate  (cytosol)

50. Reduced ferredoxin:H+ oxidoreductase, EC 1.12.7.2
   2 Oxidizedferredoxin + H2 → 2 H+ + 2 Reducedferredoxin  (cytosol)

51. Ferredoxin:NADP+ oxidoreductase, EC 1.18.1.2
   NADP + H+ + Reducedferredoxin ⇌ NADPH + Oxidizedferredoxin  (cytosol)

52. 2-oxobutanoate:ferredoxin 2-oxidoreductase (CoA-propionylating), EC 1.2.7.1, 1.2.7.2
   CoA + 2-Oxobutyrate + Oxidizedferredoxin ⇌ CO2 + H+ + Propionyl-CoA + Reducedferredoxin  (cytosol)

53. 3-(indol-3-yl)pyruvate:ferredoxin oxidoreductase, EC 1.2.7.8
   CO2 + H+ + S-2-(Indol-3-yl)acetyl-CoA + Reducedferredoxin → CoA + Indolepyruvate + Oxidizedferredoxin  (cytosol)

54. Phosphoenolpyruvate:protein-L-histidine N-pros-phosphotransferase, EC 2.7.3.9
   Pyruvate + H+ + Protein N-pros-phosphohistidine → Phosphoenolpyruvate + Protein histidine  (cytosol)

55. CTP:pyruvate O2-phosphotransferase, EC 2.7.1.40
   Phosphoenolpyruvate + CDP → Pyruvate + CTP  (cytosol)

56. PDH2, EC 1.2.7.1
   CoA + Pyruvate + FMN + H+ → CO2 + Acetyl-CoA + FMNH2  (cytosol)

57. TMDSf, EC 2.1.1.45
   5-10-Methylenetetrahydrofolate + dUMP + FMNH2 ⇌ FMN + Tetrahydrofolate + dTMP  (cytosol)

58. 5,6,7,8-Tetrahydrofolate:NAD+ oxidoreductase, EC 1.5.1.3
   NAD + Tetrahydrofolate → NADH + 3 H+ + Folate  (cytosol)

59. 5,6,7,8-Tetrahydrofolate:NADP+ oxidoreductase, EC 1.5.1.3
   NADP + Tetrahydrofolate → NADPH + 3 H+ + Folate  (cytosol)

60. glycine-cleavage system (lipoamide) irreversible, mitochondrial, EC 2.1.2.10
   Tetrahydrofolate + S-aminomethyldihydrolipoamide ⇌ NH3 + 5-10-Methylenetetrahydrofolate + Dihydrolipoamide  (cytosol)

61. 5,10-Methylenetetrahydrofolate:tRNA-UpsiC, EC 2.1.1.74
   5-10-Methylenetetrahydrofolate + FADH2 + tRNA UpsiC → FAD + Tetrahydrofolate + tRNA TpsiC  (cytosol)

62. Dihydrolipoamide:NAD+ oxidoreductase, EC 1.8.1.4
   NAD + Dihydrolipoamide ⇌ NADH + H+ + Lipoamide  (cytosol)

63. glycine-cleavage complex (lipoamide), mitochondrial, EC 1.4.4.2
   Glycine + H+ + Lipoamide ⇌ CO2 + S-aminomethyldihydrolipoamide  (cytosol)

64. rxn90004, EC 2.7.1.40
   Pyruvate + dCTP ⇌ Phosphoenolpyruvate + dCDP  (cytosol)

65. UTP:pyruvate O2-phosphotransferase, EC 2.7.1.40
   UDP + Phosphoenolpyruvate → Pyruvate + UTP  (cytosol)

66. rxn90005, EC 2.7.1.40
   Pyruvate + TTP ⇌ Phosphoenolpyruvate + dTDP  (cytosol)

67. ITP:pyruvate O2-phosphotransferase, EC 2.7.1.40
   Phosphoenolpyruvate + IDP → Pyruvate + ITP  (cytosol)

68. ITP:D-fructose-6-phosphate 1-phosphotransferase, EC 2.7.1.11
   ITP + D-fructose-6-phosphate → IDP + D-fructose-1,6-bisphosphate  (cytosol)

69. adentylate kinase (ITP), EC 2.7.4.3
   AMP + ITP ⇌ ADP + IDP  (cytosol)

70. ITP:Sedoheptulose 7-phosphate 1-phosphotransferase, EC 2.7.1.11
   ITP + Sedoheptulose7-phosphate → IDP + Sedoheptulose 1,7-bisphosphate  (cytosol)

71. UTP:D-fructose-6-phosphate 1-phosphotransferase, EC 2.7.1.11
   UTP + D-fructose-6-phosphate → UDP + D-fructose-1,6-bisphosphate  (cytosol)

72. UTP:Sedoheptulose 7-phosphate 1-phosphotransferase, EC 2.7.1.11
   UTP + Sedoheptulose7-phosphate → UDP + Sedoheptulose 1,7-bisphosphate  (cytosol)

73. UDP-N-acetylglucosamine diphosphorylase, EC 2.7.7.23
   UTP + N-Acetyl-D-glucosamine1-phosphate ⇌ PPi + UDP-N-acetyl-D-galactosamine  (cytosol)

74. CTP:D-fructose-6-phosphate 1-phosphotransferase, EC 2.7.1.11
   CTP + D-fructose-6-phosphate → CDP + D-fructose-1,6-bisphosphate  (cytosol)

75. CTP:Sedoheptulose 7-phosphate 1-phosphotransferase, EC 2.7.1.11
   CTP + Sedoheptulose7-phosphate → CDP + Sedoheptulose 1,7-bisphosphate  (cytosol)

76. CDP-diacylglycerol synthetase (n-C12:0), EC 2.7.7.41
   CTP + 1,2-didodecanoyl-sn-glycerol 3-phosphate ⇌ PPi + CDP-1,2-didodecanoylglycerol  (cytosol)

77. Phosphatidylglycerol synthase (n-C12:0), EC 2.7.8.5
   Glycerol-3-phosphate + CDP-1,2-didodecanoylglycerol ⇌ CMP + Phosphatidylglycerophosphate didodecanoyl  (cytosol)

78. Phosphatidylserine syntase (n-C12:0), EC 2.7.8.8
   L-Serine + CDP-1,2-didodecanoylglycerol → CMP + H+ + phosphatidylserine didodecanoyl  (cytosol)

79. CDP-diacylglycerol synthetase (n-C14:0), EC 2.7.7.41
   CTP + 1,2-ditetradecanoyl-sn-glycerol 3-phosphate ⇌ PPi + CDP-1,2-ditetradecanoylglycerol  (cytosol)

80. Phosphatidylglycerol synthase (n-C14:0), EC 2.7.8.5
   Glycerol-3-phosphate + CDP-1,2-ditetradecanoylglycerol ⇌ CMP + Phosphatidylglycerophosphate ditetradecanoyl  (cytosol)

81. Phosphatidylserine syntase (n-C14:0), EC 2.7.8.8
   L-Serine + CDP-1,2-ditetradecanoylglycerol → CMP + H+ + phosphatidylserine ditetradecanoyl  (cytosol)

82. CDP-diacylglycerol synthetase (n-C14:1), EC 2.7.7.41
   CTP + 1,2-ditetradec-7-enoyl-sn-glycerol 3-phosphate ⇌ PPi + CDP-1,2-ditetradec-7-enoylglycerol  (cytosol)

83. Phosphatidylglycerol synthase (n-C14:1), EC 2.7.8.5
   Glycerol-3-phosphate + CDP-1,2-ditetradec-7-enoylglycerol ⇌ CMP + Phosphatidylglycerophosphate ditetradec-7-enoyl  (cytosol)

84. Phosphatidylserine syntase (n-C14:1), EC 2.7.8.8
   L-Serine + CDP-1,2-ditetradec-7-enoylglycerol → CMP + H+ + phosphatidylserine ditetradec-7-enoyl  (cytosol)

85. CDP-diacylglycerol synthetase (n-C16:0), EC 2.7.7.41
   CTP + 1,2-dihexadecanoyl-sn-glycerol 3-phosphate ⇌ PPi + CDP-1,2-dihexadecanoylglycerol  (cytosol)

86. Phosphatidylglycerol synthase (n-C16:0), EC 2.7.8.5
   Glycerol-3-phosphate + CDP-1,2-dihexadecanoylglycerol → CMP + Phosphatidylglycerophosphate dihexadecanoyl  (cytosol)

87. Phosphatidylserine syntase (n-C16:0), EC 2.7.8.8
   L-Serine + CDP-1,2-dihexadecanoylglycerol → CMP + H+ + phosphatidylserine dihexadecanoyl  (cytosol)

88. CDP-diacylglycerol synthetase (n-C16:1), EC 2.7.7.41
   CTP + 1,2-dihexadec-9-enoyl-sn-glycerol 3-phosphate ⇌ PPi + CDP-1,2-dihexadec-9-enoylglycerol  (cytosol)

89. Phosphatidylglycerol synthase (n-C16:1), EC 2.7.8.5
   Glycerol-3-phosphate + CDP-1,2-dihexadec-9-enoylglycerol ⇌ CMP + Phosphatidylglycerophosphate dihexadec-9-enoyl  (cytosol)

90. Phosphatidylserine syntase (n-C16:1), EC 2.7.8.8
   L-Serine + CDP-1,2-dihexadec-9-enoylglycerol → CMP + H+ + phosphatidylserine dihexadec-9-enoyl  (cytosol)

91. CDP-diacylglycerol synthetase (n-C18:1), EC 2.7.7.41
   CTP + 1,2-dioctadec-11-enoyl-sn-glycerol 3-phosphate ⇌ PPi + CDP-1,2-dioctadec-11-enoylglycerol  (cytosol)

92. Phosphatidylglycerol synthase (n-C18:1), EC 2.7.8.5
   Glycerol-3-phosphate + CDP-1,2-dioctadec-11-enoylglycerol ⇌ CMP + Phosphatidylglycerophosphate dioctadec-11-enoyl  (cytosol)

93. Phosphatidylserine syntase (n-C18:1), EC 2.7.8.8
   L-Serine + CDP-1,2-dioctadec-11-enoylglycerol → CMP + H+ + phosphatidylserine dioctadec-11-enoyl  (cytosol)

94. ribonucleoside-triphosphate reductase (CTP) (flavodoxin)
   CTP + flavodoxin (reduced) ⇌ H2O + dCTP + flavodoxin (oxidized)  (cytosol)

95. flavodoxin reductase (NADPH), EC 1.18.1.2
   NADPH + H+ + flavodoxin (oxidized) ⇌ NADP + flavodoxin (reduced)  (cytosol)

96. ribonucleoside-triphosphate reductase (ATP) (flavodoxin)
   ATP + flavodoxin (reduced) ⇌ H2O + dATP + flavodoxin (oxidized)  (cytosol)

97. rxn90003, EC 2.7.2.3
   H+ + dATP + 3-Phosphoglycerate ⇌ dADP + 1,3-Bisphospho-D-glycerate  (cytosol)

98. rxn90002, EC 2.7.2.3
   H+ + 3-Phosphoglycerate + dGTP ⇌ 1,3-Bisphospho-D-glycerate + dGDP  (cytosol)

99. mevalonate kinase (ctp), EC 2.7.1.36
   CTP + Mevalonic acid → CDP + 5-phosphomevalonate  (cytosol)

100. phosphopantothenate-cysteine ligase, EC 6.3.2.5
   CTP + L-Cysteine + 4-phosphopantothenate → Phosphate + H+ + CDP + (R)-4'-Phosphopantothenoyl-L-cysteine  (cytosol)

101. isoheptadecanoyl-phosphatidate cytidylyltransferase, EC 2.7.7.41
   CTP + 1,2-diisoheptadecanoyl-sn-glycerol 3-phosphate ⇌ PPi + CDP-1,2-diisoheptadecanoylglycerol  (cytosol)

102. isoheptadecanoyl-CDPdiacylglycerol-serine O-phosphatidyltransferase, EC 2.7.8.8
   L-Serine + CDP-1,2-diisoheptadecanoylglycerol → CMP + H+ + Diisoheptadecanoylphosphatidylserine  (cytosol)

103. isoheptadecanoyl-CDPdiacylglycerol:sn-glycerol-3-phosphate 3-phosphatidyltransferase, EC 2.7.8.5
   Glycerol-3-phosphate + CDP-1,2-diisoheptadecanoylglycerol → CMP + Diisoheptadecanoylphosphatidylglycerophosphate  (cytosol)

104. anteisoheptadecanoyl-phosphatidate cytidylyltransferase, EC 2.7.7.41
   CTP + 1,2-dianteisoheptadecanoyl-sn-glycerol 3-phosphate ⇌ PPi + CDP-1,2-dianteisoheptadecanoylglycerol  (cytosol)

105. anteisoheptadecanoyl-CDPdiacylglycerol-serine O-phosphatidyltransferase, EC 2.7.8.8
   L-Serine + CDP-1,2-dianteisoheptadecanoylglycerol → CMP + H+ + Dianteisoheptadecanoylphosphatidylserine  (cytosol)

106. anteisoheptadecanoyl-CDPdiacylglycerol:sn-glycerol-3-phosphate 3-phosphatidyltransferase, EC 2.7.8.5
   Glycerol-3-phosphate + CDP-1,2-dianteisoheptadecanoylglycerol → CMP + Dianteisoheptadecanoylphosphatidylglycerophosphate  (cytosol)

107. isotetradecanoyl-phosphatidate cytidylyltransferase, EC 2.7.7.41
   CTP + 1,2-diisotetradecanoyl-sn-glycerol 3-phosphate ⇌ PPi + CDP-1,2-diisotetradecanoylglycerol  (cytosol)

108. isotetradecanoyl-CDPdiacylglycerol-serine O-phosphatidyltransferase, EC 2.7.8.8
   L-Serine + CDP-1,2-diisotetradecanoylglycerol → CMP + H+ + Diisotetradecanoylphosphatidylserine  (cytosol)

109. isotetradecanoyl-CDPdiacylglycerol:sn-glycerol-3-phosphate 3-phosphatidyltransferase, EC 2.7.8.5
   Glycerol-3-phosphate + CDP-1,2-diisotetradecanoylglycerol → CMP + Diisotetradecanoylphosphatidylglycerophosphate  (cytosol)

110. isopentadecanoyl-phosphatidate cytidylyltransferase, EC 2.7.7.41
   CTP + 1,2-diisopentadecanoyl-sn-glycerol 3-phosphate ⇌ PPi + CDP-1,2-diisopentadecanoylglycerol  (cytosol)

111. isopentadecanoyl-CDPdiacylglycerol-serine O-phosphatidyltransferase, EC 2.7.8.8
   L-Serine + CDP-1,2-diisopentadecanoylglycerol → CMP + H+ + Diisopentadecanoylphosphatidylserine  (cytosol)

112. isopentadecanoyl-CDPdiacylglycerol:sn-glycerol-3-phosphate 3-phosphatidyltransferase, EC 2.7.8.5
   Glycerol-3-phosphate + CDP-1,2-diisopentadecanoylglycerol → CMP + Diisopentadecanoylphosphatidylglycerophosphate  (cytosol)

113. anteisopentadecanoyl-phosphatidate cytidylyltransferase, EC 2.7.7.41
   CTP + 1,2-dianteisopentadecanoyl-sn-glycerol 3-phosphate ⇌ PPi + CDP-1,2-dianteisopentadecanoylglycerol  (cytosol)

114. anteisopentadecanoyl-CDPdiacylglycerol-serine O-phosphatidyltransferase, EC 2.7.8.8
   L-Serine + CDP-1,2-dianteisopentadecanoylglycerol → CMP + H+ + Dianteisopentadecanoylphosphatidylserine  (cytosol)

115. anteisopentadecanoyl-CDPdiacylglycerol:sn-glycerol-3-phosphate 3-phosphatidyltransferase, EC 2.7.8.5
   Glycerol-3-phosphate + CDP-1,2-dianteisopentadecanoylglycerol → CMP + Dianteisopentadecanoylphosphatidylglycerophosphate  (cytosol)

116. isohexadecanoyl-phosphatidate cytidylyltransferase, EC 2.7.7.41
   CTP + 1,2-diisohexadecanoyl-sn-glycerol 3-phosphate ⇌ PPi + CDP-1,2-diisohexadecanoylglycerol  (cytosol)

117. isohexadecanoyl-CDPdiacylglycerol-serine O-phosphatidyltransferase, EC 2.7.8.8
   L-Serine + CDP-1,2-diisohexadecanoylglycerol → CMP + H+ + Diisohexadecanoylphosphatidylserine  (cytosol)

118. isohexadecanoyl-CDPdiacylglycerol:sn-glycerol-3-phosphate 3-phosphatidyltransferase, EC 2.7.8.5
   Glycerol-3-phosphate + CDP-1,2-diisohexadecanoylglycerol → CMP + Diisohexadecanoylphosphatidylglycerophosphate  (cytosol)

119. D-xylulose-5-phosphate:thiamin diphosphate, EC 2.2.1.1, 2.2.1.3
   TPP + D-Xylulose5-phosphate ⇌ Glyceraldehyde3-phosphate + 2-(1,2-Dihydroxyethyl)-TPP  (cytosol)

120. D-Sedoheptulose-7-phosphate:thiamin diphosphate, EC 2.2.1.1
   TPP + Sedoheptulose7-phosphate ⇌ ribose-5-phosphate + 2-(1,2-Dihydroxyethyl)-TPP  (cytosol)

121. ATP:D-fructose 6-phosphotransferase, EC 2.7.1.1, 2.7.1.4
   ATP + D-Fructose → ADP + D-fructose-6-phosphate  (cytosol)

122. Pyrophosphate:D-fructose-6-phosphate 1-phosphotransferase, EC 2.7.1.90
   PPi + D-fructose-6-phosphate → Phosphate + H+ + D-fructose-1,6-bisphosphate  (cytosol)

123. D-Glucose-6-phosphate ketol-isomerase, EC 5.3.1.9
   D-glucose-6-phosphate ⇌ D-fructose-6-phosphate  (cytosol)

124. D-Mannose-6-phosphate ketol-isomerase, EC 5.3.1.8
   D-mannose-6-phosphate ⇌ D-fructose-6-phosphate  (cytosol)

125. Glycerophosphodiester glycerophosphohydrolase, EC 3.1.4.46
   H2O + Glycerophosphodiester → Alcohol + Glycerol-3-phosphate  (cytosol)

126. thiol-containing-reductant:hydroperoxide oxidoreductase, EC 1.11.1.15
   H2O + Alcohol + R-S-S-R → 2 RSH + ROOH  (cytosol)

127. thiol-containing-reductant:hydroperoxide oxidoreductase, EC 1.11.1.15
   2 RSH + ROOH ⇌ H2O + ROH + R-S-S-R  (cytosol)

128. glycerol-3-phosphate acyltransferase (C12:0), EC 2.3.1.15
   Glycerol-3-phosphate + Dodecanoyl-ACP → ACP + 1-dodecanoyl-sn-glycerol 3-phosphate  (cytosol)

129. tetradecanoyl-ACP:[acyl-carrier-protein] transferase, EC 2.3.1.1
   CoA + Myristoyl-ACP ⇌ Myristoyl-CoA + ACP  (cytosol)

130. myristoyl-glycerol-3-phosphate O-acyltransferase, EC 2.3.1.15
   Glycerol-3-phosphate + Myristoyl-CoA → CoA + 1-tetradecanoyl-sn-glycerol 3-phosphate  (cytosol)

131. 1-tetradecanoyl-sn-glycerol 3-phosphate O-acyltransferase (n-C14:0), EC 2.3.1.51
   Myristoyl-ACP + 1-tetradecanoyl-sn-glycerol 3-phosphate → ACP + 1,2-ditetradecanoyl-sn-glycerol 3-phosphate  (cytosol)

132. 1-tetradec-7-enoyl-sn-glycerol 3-phosphate O-acyltransferase (n-C14:1), EC 2.3.1.51
   Tetradecenoyl-ACP + 1-tetradec-7-enoyl-sn-glycerol 3-phosphate ⇌ ACP + 1,2-ditetradec-7-enoyl-sn-glycerol 3-phosphate  (cytosol)

133. 1-octadec-7-enoyl-sn-glycerol 3-phosphate O-acyltransferase (n-C18:1), EC 2.3.1.51
   Octadecenoyl-ACP + 1-octadec-11-enoyl-sn-glycerol 3-phosphate ⇌ ACP + 1,2-dioctadec-11-enoyl-sn-glycerol 3-phosphate  (cytosol)

134. glycerol-3-phosphate acyltransferase (C14:1), EC 2.3.1.15
   Glycerol-3-phosphate + Tetradecenoyl-ACP ⇌ ACP + 1-tetradec-7-enoyl-sn-glycerol 3-phosphate  (cytosol)

135. glycerol-3-phosphate acyltransferase (C18:1), EC 2.3.1.15
   Glycerol-3-phosphate + Octadecenoyl-ACP ⇌ ACP + 1-octadec-11-enoyl-sn-glycerol 3-phosphate  (cytosol)

136. b-ketoacyl synthetase (Iso-C13:0), EC 2.3.1.41
   6 NADPH + 9 H+ + 3 Malonyl-acyl-carrierprotein- + Iso-C7:0 ACP ⇌ 3 H2O + 6 NADP + 3 CO2 + 3 ACP + Iso-C13:0 ACP  (cytosol)

137. b-ketoacyl synthetase (Iso-C14:0), EC 2.3.1.41
   8 NADPH + 12 H+ + 4 Malonyl-acyl-carrierprotein- + Iso-C6:0 ACP ⇌ 4 H2O + 8 NADP + 4 CO2 + 4 ACP + Iso-C14:0 ACP  (cytosol)

138. b-ketoacyl synthetase (Iso-C15:0), EC 2.3.1.41
   8 NADPH + 12 H+ + 4 Malonyl-acyl-carrierprotein- + Iso-C7:0 ACP ⇌ 4 H2O + 8 NADP + 4 CO2 + 4 ACP + iso-C15:0 ACP  (cytosol)

139. b-ketoacyl synthetase (C15:0), EC 2.3.1.41
   10 NADPH + 15 H+ + 5 Malonyl-acyl-carrierprotein- + Fatty Acid (n-C5:0 ACP) ⇌ 5 H2O + 10 NADP + 5 CO2 + 5 ACP + pentadecanoyl-ACP (n-C15:0ACP)  (cytosol)

140. b-ketoacyl synthetase (Iso-C16:0), EC 2.3.1.41
   10 NADPH + 15 H+ + 5 Malonyl-acyl-carrierprotein- + Iso-C6:0 ACP ⇌ 5 H2O + 10 NADP + 5 CO2 + 5 ACP + Iso-C16:0 ACP  (cytosol)

141. b-ketoacyl synthetase (Iso-C17:0), EC 2.3.1.41
   10 NADPH + 15 H+ + 5 Malonyl-acyl-carrierprotein- + Iso-C7:0 ACP ⇌ 5 H2O + 10 NADP + 5 CO2 + 5 ACP + Iso-C17:0 ACP  (cytosol)

142. b-ketoacyl synthetase (C17:0), EC 2.3.1.41
   12 NADPH + 18 H+ + 6 Malonyl-acyl-carrierprotein- + Fatty Acid (n-C5:0 ACP) ⇌ 6 H2O + 12 NADP + 6 CO2 + 6 ACP + heptadecanoyl-ACP (n-C17:0ACP)  (cytosol)

143. Lysophospholipase L1 (2-acylglycerophosphotidate, n-C18:1) (periplasm), EC 3.1.1.5
   H2O + 1-octadec-11-enoyl-sn-glycerol 3-phosphate → H+ + Glycerol-3-phosphate + octadecenoate  (cytosol)

144. glycerol-3-phosphate acyltransferase (C14:0), EC 2.3.1.15
   Glycerol-3-phosphate + Myristoyl-ACP → ACP + 1-tetradecanoyl-sn-glycerol 3-phosphate  (cytosol)

145. Lysophospholipase L1 (2-acylglycerophosphotidate, n-C14:0) (periplasm), EC 3.1.1.5
   H2O + 1-tetradecanoyl-sn-glycerol 3-phosphate → H+ + Glycerol-3-phosphate + Myristic acid  (cytosol)

146. glycerol-3-phosphate acyltransferase (C16:0), EC 2.3.1.15
   Glycerol-3-phosphate + Palmitoyl-ACP → ACP + 1-hexadecanoyl-sn-glycerol 3-phosphate  (cytosol)

147. 1-hexadecanoyl-sn-glycerol 3-phosphate O-acyltransferase (n-C16:0), EC 2.3.1.51
   Palmitoyl-ACP + 1-hexadecanoyl-sn-glycerol 3-phosphate → ACP + 1,2-dihexadecanoyl-sn-glycerol 3-phosphate  (cytosol)

148. Lysophospholipase L1 (2-acylglycerophosphotidate, n-C16:0) (periplasm), EC 3.1.1.5
   H2O + 1-hexadecanoyl-sn-glycerol 3-phosphate → H+ + Glycerol-3-phosphate + Palmitate  (cytosol)

149. glycerol-3-phosphate acyltransferase (C16:1), EC 2.3.1.15
   Glycerol-3-phosphate + Hexadecenoyl-ACP → ACP + 1-hexadec-9-enoyl-sn-glycerol 3-phosphate  (cytosol)

150. 1-hexadec-7-enoyl-sn-glycerol 3-phosphate O-acyltransferase (n-C16:1), EC 2.3.1.51
   Hexadecenoyl-ACP + 1-hexadec-9-enoyl-sn-glycerol 3-phosphate → ACP + 1,2-dihexadec-9-enoyl-sn-glycerol 3-phosphate  (cytosol)

151. Lysophospholipase L1 (2-acylglycerophosphotidate, n-C16:1) (periplasm), EC 3.1.1.5
   H2O + 1-hexadec-9-enoyl-sn-glycerol 3-phosphate → H+ + Glycerol-3-phosphate + hexadecenoate  (cytosol)